Organism: Faecalibacterium duncaniae. Proteins placed by automatic annotation (unreviewed entries).

Sub-pathway: dimethylallyl diphosphate from (2E)-4-hydroxy-3-methylbutenyl diphosphate
Step 1 of 1: 4-hydroxy-3-methylbut-2-enyl diphosphate reductase (EC 1.17.7.4). Genes: ispH (FAEPRAA2165_00348, C7H254)
  dimethylallyl diphosphate + 2 oxidized [2Fe-2S]-[ferredoxin] + H2O = (2E)-4-hydroxy-3-methylbut-2-enyl diphosphate + 2 reduced [2Fe-2S]-[ferredoxin] + 2 H(+) [RHEA:24825]
  isopentenyl diphosphate + 2 oxidized [2Fe-2S]-[ferredoxin] + H2O = (2E)-4-hydroxy-3-methylbut-2-enyl diphosphate + 2 reduced [2Fe-2S]-[ferredoxin] + 2 H(+) [RHEA:24488]

Pathway: dimethylallyl diphosphate biosynthesis (isoprenoid biosynthesis) in Faecalibacterium duncaniae.
